L-phenylalanine biosynthesis in Chryseobacterium panacisoli

Class: Amino-acid biosynthesis. Proteins placed by automatic annotation (unreviewed entries).

Sub-pathway: phenylpyruvate from prephenate
Step 1 of 1: prephenate dehydratase (EC 4.2.1.51); chorismate mutase (EC 5.4.99.5). Genes: pheA (FW781_13915, A0A5D8ZJZ8)
  prephenate + H(+) = 3-phenylpyruvate + CO2 + H2O [RHEA:21648]
  chorismate = prephenate [RHEA:13897]
